TRNA-queuosine biosynthesis in Fictibacillus enclensis

Class: tRNA modification. Proteins placed by automatic annotation (unreviewed entries).

Member: preQ1 synthase (EC 1.7.1.13). Genes: queF (AS030_13815, A0A0V8J8W0)
  7-aminomethyl-7-carbaguanine + 2 NADP(+) = 7-cyano-7-carbaguanine + 2 NADPH + 3 H(+) [RHEA:13409]
Member: tRNA-guanosine(34) preQ1 transglycosylase (EC 2.4.2.29). Genes: tgt (AS030_14765, A0A0V8J9E3)
  7-aminomethyl-7-carbaguanine + guanosine(34) in tRNA = 7-aminomethyl-7-carbaguanosine(34) in tRNA + guanine [RHEA:24104]
Member: S-adenosylmethionine:tRNA ribosyltransferase-isomerase (EC 2.4.99.17). Genes: queA (AS030_14760, A0A0V8JA50)
  7-aminomethyl-7-carbaguanosine(34) in tRNA + S-adenosyl-L-methionine = epoxyqueuosine(34) in tRNA + adenine + L-methionine + 2 H(+) [RHEA:32155]
Member: epoxyqueuosine reductase (EC 1.17.99.6). Genes: queG (AS030_00085, A0A0V8JAS9)
  epoxyqueuosine(34) in tRNA + AH2 = queuosine(34) in tRNA + A + H2O [RHEA:32159]
